Sporosarcina_sp__MAG_02__testmultiplegenomes_RAST_fbamodel_SEED_model (TheMEMOLab/SalmonMicrobialGenomeAtlas_SMGA): Terpenoid backbone biosynthesis
Organism: Sporosarcina sp.
10 reactions and 7 genes.
The model file names no subsystems; reactions are grouped by the subsystem or pathway that their identifiers have in BiGG, VMH, KEGG or MetaCyc, so a group may be only a fragment of its pathway.

1. 1-Deoxy-D-xylulose-5-phosphate isomeroreductase (rxn03958_c0), EC 1.1.1.267
   NADP + 2-C-methyl-D-erythritol4-phosphate <=> NADPH + H+ + 1-deoxy-D-xylulose5-phosphate  (cytosol_0)
   Genes: Sporosarcina_sp._MAG_02__testmultiplegenomes.RAST.CDS.1597

2. 1-hydroxy-2-methyl-2-(E)-butenyl 4-diphosphate reductase (dmpp) (rxn08352_c0), EC 1.17.1.2
   NADH + H+ + 1-Hydroxy-2-methyl-2-butenyl 4-diphosphate => H2O + NAD + DMAPP  (cytosol_0)
   Genes: Sporosarcina_sp._MAG_02__testmultiplegenomes.RAST.CDS.1405

3. Dimethylallyl-diphosphate:isopentenyl-diphosphate (rxn01213_c0), EC 2.5.1.1
   Isopentenyldiphosphate + DMAPP => PPi + Geranyldiphosphate + H+  (cytosol_0)
   Genes: unknown gene

4. Geranyl-diphosphate:isopentenyl-diphosphate geranyltrans-transferase (rxn01466_c0), EC 2.5.1.10
   Isopentenyldiphosphate + Geranyldiphosphate => PPi + H+ + Farnesyldiphosphate  (cytosol_0)
   Genes: Sporosarcina_sp._MAG_02__testmultiplegenomes.RAST.CDS.2436

5. (2E,6E)-farnesyl-diphosphate:isopentenyl-diphosphate farnesyltranstransferase (adding 4 isopentenyl units) (rxn16108_c0), EC 2.5.1.30
   4 Isopentenyldiphosphate + Farnesyldiphosphate => 4 PPi + 4 H+ + all-trans-Heptaprenyl diphosphate  (cytosol_0)
   Genes: Sporosarcina_sp._MAG_02__testmultiplegenomes.RAST.CDS.1639

6. CTP: 2-C-Methyl-D-erythritol 4-phosphate cytidylyltransferase (rxn03907_c0), EC 2.7.7.60
   CTP + 2-C-methyl-D-erythritol4-phosphate => PPi + 4--cytidine5-diphospho-2-C-methyl-D-erythritol  (cytosol_0)
   Genes: Sporosarcina_sp._MAG_02__testmultiplegenomes.RAST.CDS.258

7. ATP 4 Cytidine 5 diphospho 2 C methyl D erythritol 2 phosphotransferase (rxn03908_c0), EC 2.7.1.148
   ATP + 4--cytidine5-diphospho-2-C-methyl-D-erythritol => ADP + H+ + 2-phospho-4--cytidine5-diphospho-2-C-methyl-D-erythritol  (cytosol_0)
   Genes: Sporosarcina_sp._MAG_02__testmultiplegenomes.RAST.CDS.2273

8. 2 Phospho 4 cytidine 5 diphospho 2 C methyl D erythritol CMP lyase cyclizing (rxn03910_c0), EC 4.6.1.12
   2-phospho-4--cytidine5-diphospho-2-C-methyl-D-erythritol <=> CMP + 2-C-methyl-D-erythritol2-4-cyclodiphosphate  (cytosol_0)
   Genes: Sporosarcina_sp._MAG_02__testmultiplegenomes.RAST.CDS.659

9. isopentenyl-diphosphate:NAD(P)+ oxidoreductase (rxn04113_c0), EC 1.17.1.2
   NADPH + H+ + 1-Hydroxy-2-methyl-2-butenyl 4-diphosphate => H2O + NADP + Isopentenyldiphosphate  (cytosol_0)
   Genes: Sporosarcina_sp._MAG_02__testmultiplegenomes.RAST.CDS.1405

10. 2E 6E farnesyl diphosphate isopentenyl diphosphate cistransferase adding 8 isopentenyl units (rxn04308_c0), EC 2.5.1.31
   7 Isopentenyldiphosphate + trans,trans,cis-Geranylgeranyl diphosphate => 7 H+ + 7 PPi + Bactoprenyl diphosphate  (cytosol_0)
   Genes: unknown gene

Genes: Sporosarcina_sp._MAG_02__testmultiplegenomes.RAST.CDS.1597, Sporosarcina_sp._MAG_02__testmultiplegenomes.RAST.CDS.659, Sporosarcina_sp._MAG_02__testmultiplegenomes.RAST.CDS.2273, Sporosarcina_sp._MAG_02__testmultiplegenomes.RAST.CDS.1405, Sporosarcina_sp._MAG_02__testmultiplegenomes.RAST.CDS.258, Sporosarcina_sp._MAG_02__testmultiplegenomes.RAST.CDS.2436, Sporosarcina_sp._MAG_02__testmultiplegenomes.RAST.CDS.1639